Organism: Caldinitratiruptor microaerophilus JCM 16183, genome GCF_025999835.1 (Clostridia); 6 of 11 orthologous groups of one pathway present.

- Cdd, Cytidine deaminase (COG0295; EC 3.5.4.5): caldi_RS12320 (WP_264844797.1, 137 aa)
- SsnA, Cytosine deaminase (COG0402; EC 3.5.4.1): caldi_RS05740 (WP_264844145.1, 438 aa)
- Upp, Uracil phosphoribosyltransferase (COG0035; EC 2.4.2.9): caldi_RS14165 (WP_264842403.1, 209 aa)
- PyrR, Uracil phosphoribosyltransferase (COG2065; EC 2.4.2.9): caldi_RS08730 (WP_264844693.1, 183 aa)
- Udk, Uridine kinase (COG0572; EC 2.7.1.48): caldi_RS00975 (WP_264843213.1, 306 aa)
- DeoA, Thymidine phosphorylase (COG0213; EC 2.4.2.4): caldi_RS01040 (WP_264843226.1, 442 aa)
Not found in this genome: NrdB (COG0208), NrdA (COG0209), Tdk (COG1435), Udp (COG2820), URH1 (COG1957)

Pathway or system: Pyrimidine salvage.
